A KEGG organism pathway
Organism: Laribacter hongkongensis (Prokaryotes > Bacteria > Betaproteobacteria > Laribacter)
The steps and any description are KEGG's general ones. This genome's genes are matched to them by orthology.
Only part of this genome's gene assignments is listed here.

## Reactions
* 3-[(3aS,4S,5R,7aS)-5-Hydroxy-7a-methyl-1-oxooctahydro-1H-inden-4-yl]-3-oxopropanoyl-CoA => Acetyl-CoA + (3aS,4S,5R,7aS)-5-Hydroxy-7a-methyl-1-oxooctahydro-1H-indene-4-carboxyl-CoA. 3-[(3aS,4S,5R,7aS)-5-Hydroxy-7a-methyl-1-oxooctahydro-1H-inden-4-yl]-3-oxopropanoyl-CoA + CoA <=> (3aS,4S,5R,7aS)-5-Hydroxy-7a-methyl-1-oxooctahydro-1H-indene-4-carboxyl-CoA + Acetyl-CoA (R13479, EC 2.3.1.16). Catalysed by acetyl-CoA acyltransferase: fadA (LHK_01610).
* 9-Carboxy-6-methyl-3,7-dioxononanoyl-CoA => Acetyl-CoA + 7-Carboxy-4-methyl-5-oxoheptanoyl-CoA. 9-Carboxy-6-methyl-3,7-dioxononanoyl-CoA + CoA <=> 7-Carboxy-4-methyl-5-oxoheptanoyl-CoA + Acetyl-CoA (R13483, EC 2.3.1.16). Catalysed by acetyl-CoA acyltransferase: fadA.
* 3,24-Dioxocholest-4-en-26-oyl-CoA => Propanoyl-CoA + 3-Oxochol-4-en-24-oyl-CoA. 3,24-Dioxocholest-4-en-26-oyl-CoA + CoA <=> 3-Oxochol-4-en-24-oyl-CoA + Propanoyl-CoA (R13467, EC 2.3.1.16). Catalysed by acetyl-CoA acyltransferase: fadA.
* 3,22-Dioxochol-4-en-24-oyl-CoA => Acetyl-CoA + 3-Oxopregnene-20-carboxyl-CoA. 3,22-Dioxochol-4-en-24-oyl-CoA + CoA <=> 3-Oxopregnene-20-carboxyl-CoA + Acetyl-CoA (R13471, EC 2.3.1.16). Catalysed by acetyl-CoA acyltransferase: fadA.

The pathway described above: Steroid degradation - Laribacter hongkongensis
KEGG pathway lhk00984
Class: Metabolism > Xenobiotics biodegradation and metabolism
